Organism: Aggregatibacter segnis ATCC 33393. Proteins placed by automatic annotation (unreviewed entries).

Sub-pathway: lipid IV(A) from (3R)-3-hydroxytetradecanoyl-[acyl-carrier-protein] and UDP-N-acetyl-alpha-D-glucosamine
Step 1 of 6: acyl-[acyl-carrier-protein]--UDP-N-acetylglucosamine O-acyltransferase (EC 2.3.1.129). Genes: lpxA (HMPREF9064_0273, E6KVU1)
  a (3R)-hydroxyacyl-[ACP] + UDP-N-acetyl-alpha-D-glucosamine = a UDP-3-O-[(3R)-3-hydroxyacyl]-N-acetyl-alpha-D-glucosamine + holo-[ACP] [RHEA:67812]
Step 2 of 6: UDP-3-O-acyl-N-acetylglucosamine deacetylase (EC 3.5.1.108). Genes: lpxC (HMPREF9064_0479, E6KWD5)
  a UDP-3-O-[(3R)-3-hydroxyacyl]-N-acetyl-alpha-D-glucosamine + H2O = a UDP-3-O-[(3R)-3-hydroxyacyl]-alpha-D-glucosamine + acetate [RHEA:67816]
Step 4 of 6: UDP-2,3-diacylglucosamine diphosphatase (EC 3.6.1.54). Genes: lpxH (HMPREF9064_1500, E6KZF8)
  UDP-2-N,3-O-bis[(3R)-3-hydroxytetradecanoyl]-alpha-D-glucosamine + H2O = 2-N,3-O-bis[(3R)-3-hydroxytetradecanoyl]-alpha-D-glucosaminyl 1-phosphate + UMP + 2 H(+) [RHEA:25213]
Step 6 of 6: tetraacyldisaccharide 4'-kinase (EC 2.7.1.130). Genes: lpxK (HMPREF9064_0793, E6KX99)
  a lipid A disaccharide + ATP = a lipid IVA + ADP + H(+) [RHEA:67840]

Pathway: lipid IV(A) biosynthesis (glycolipid biosynthesis) in Aggregatibacter segnis ATCC 33393.
